# Flagellar assembly - Halorhodospira halochloris
KEGG pathway hhk02040
Organism: Halorhodospira halochloris (Prokaryotes > Bacteria > other Gammaproteobacteria > Halorhodospira)
Projected from a reference pathway through KEGG orthologs, so not all of it need apply to this organism.
Class: Cellular Processes > Cell motility

Genes
  fliE (HH1059_21440): flagellar hook-basal body complex protein FliE [K02408]
  fliF (HH1059_21430): flagellar M-ring protein FliF [K02409]
  fliG (HH1059_21420): flagellar motor switch protein FliG [K02410]
  HH1059_21410: flagellar assembly protein FliH [K02411]
  fliI (HH1059_21400): flagellum-specific ATP synthase FliI [K02412; EC 7.4.2.8]
  fliJ (HH1059_21390): flagellar protein FliJ [K02413]
  HH1059_21380: flagellar hook-length control protein FliK [K02414]
  HH1059_05300: flagellar biosynthesis protein FliL [K02415]
  HH1059_21330: flagellar biosynthesis protein FliL [K02415]
  fliM (HH1059_21320): flagellar motor switch protein FliM [K02416]
  fliN (HH1059_21310): flagellar motor switch protein FliN [K02417]
  HH1059_21300: flagellar biosynthesis protein FliQ [K02418]
  fliP (HH1059_21290): flagellar biosynthesis protein FliP [K02419]
  fliQ (HH1059_21280): flagellar biosynthesis protein FliQ [K02420]
  fliR (HH1059_21270): flagellar biosynthesis protein FliR [K02421]
  flhA (HH1059_21250): flagellar biosynthesis protein FlhA [K02400]
  flhB (HH1059_21260): flagellar biosynthesis protein FlhB [K02401]
  flgA (HH1059_21670): flagellar basal-body P-ring formation protein FlgA [K02386]
  flgB (HH1059_21640): flagellar basal-body rod protein FlgB [K02387]
  HH1059_21630: flagellar basal-body rod protein FlgC [K02388]
  HH1059_21620: flagellar basal-body rod modification protein FlgD [K02389]
  flgE (HH1059_21610): flagellar hook protein FlgE [K02390]
  flgF (HH1059_21600): flagellar basal-body rod protein FlgF [K02391]
  flgG (HH1059_21590): flagellar basal-body rod protein FlgG [K02392]
  flgH (HH1059_21580): flagellar L-ring protein FlgH [K02393]
  flgI (HH1059_21570): flagellar P-ring protein FlgI [K02394]
  flgJ (HH1059_21560): flagellar protein FlgJ [peptidoglycan hydrolase] [K02395]
  flgK (HH1059_21550): flagellar hook-associated protein FlgK [K02396]
  flgL (HH1059_21540): flagellar hook-associated protein FlgL [K02397]
  HH1059_08120: OmpA/MotB domain protein precursor [K21218]
  fliC_1 (HH1059_21510): flagellin protein FlaB [K02406]
  fliC_2 (HH1059_21520): flagellin protein FlaB [K02406]
  fliD (HH1059_21490): flagellar hook-associated protein FliD [K02407]
  fliS (HH1059_21480): flagellar biosynthesis protein FliS [K02422]
  HH1059_21470: hypothetical protein [K02423]
  HH1059_15860: flagellar motor rotation protein MotA [K02556]
  motA (HH1059_06930): flagellar motor rotation protein MotA [K02556]
  HH1059_17210: flagellar motor rotation protein MotA [K02556]
  motB (HH1059_15850): flagellar motor rotation protein MotB [K02557]
  HH1059_06940: flagellar motor rotation protein MotB [K02557]
  HH1059_17220: flagellar motor rotation protein MotB [K02557]
  HH1059_21680: negative regulator of flagellin synthesis FlgM [K02398]
  HH1059_21690: flagellar biosynthesis protein FlgN [K02399]
  rpoD (HH1059_00900): RNA polymerase sigma factor RpoD [K03086]
  rpoN (HH1059_18580): RNA polymerase sigma-54 factor RpoN [K03092]
  flrC (HH1059_21450): flagellar regulatory protein FleQ [K10943]
  fliA (HH1059_21220): RNA polymerase sigma factor for flagellar operon [K02405]
